Benzoate degradation in Leishmania donovani
Subsystem of Path2Models BMID000000142254, a genome-scale metabolic model of Leishmania donovani. It holds 1 reaction and 1 gene.
The model assigns no subsystems; reactions are grouped by the KEGG pathway of their KEGG reaction, so a group may be only a fragment of its pathway. Arrows are two-way because the pipeline did not curate directions.

reaction | equation | compartment | EC | gene rule | PMID
MNXR1863_i: (S)-3-Hydroxybutanoyl-CoA hydro-lyase | H2O + crotonoyl-CoA(4-) ⇌ (S)-3-hydroxybutanoyl-CoA(4-) | intracellular | 4.2.1.-, 4.2.1.116, 4.2.1.17, 4.2.1.55 | LDBPK_292420 | -